# Gorai.011G019900 targets

Organism: Gossypium raimondii
Source: PlantRegMap
Method: promoter scan with the factor's binding motif, no further support

Genes with the motif in their promoter (548):
Gorai.001G019600, Gorai.001G021600, Gorai.001G032500, Gorai.001G033700, Gorai.001G036300, Gorai.001G036800, Gorai.001G054900, Gorai.001G098700, Gorai.001G109000, Gorai.001G116600, Gorai.001G116900, Gorai.001G129300, Gorai.001G129500, Gorai.001G136900, Gorai.001G137900, Gorai.001G142200, Gorai.001G152200, Gorai.001G153900, Gorai.001G158500, Gorai.001G181900, Gorai.001G196300, Gorai.001G196500, Gorai.001G199800, Gorai.001G202500, Gorai.001G206300,
Gorai.001G208000, Gorai.001G208500, Gorai.001G241300, Gorai.001G241400, Gorai.001G246700, Gorai.001G249100, Gorai.001G251600, Gorai.001G262100, Gorai.001G269700, Gorai.002G015300, Gorai.002G028900, Gorai.002G032500, Gorai.002G038700, Gorai.002G052500, Gorai.002G066800, Gorai.002G069000, Gorai.002G071300, Gorai.002G081100, Gorai.002G088300, Gorai.002G091000, Gorai.002G096100, Gorai.002G102900, Gorai.002G110000, Gorai.002G120800, Gorai.002G124100,
Gorai.002G126200, Gorai.002G126300, Gorai.002G135100, Gorai.002G158300, Gorai.002G187100, Gorai.002G208200, Gorai.002G243200, Gorai.002G253200, Gorai.002G254900, Gorai.002G255600, Gorai.002G256200, Gorai.002G258000, Gorai.002G258600, Gorai.002G260900, Gorai.002G267200, Gorai.003G008300, Gorai.003G011000, Gorai.003G013500, Gorai.003G014400, Gorai.003G015500, Gorai.003G023100, Gorai.003G026300, Gorai.003G027400, Gorai.003G034000, Gorai.003G062700,
Gorai.003G063800, Gorai.003G066400, Gorai.003G075000, Gorai.003G079100, Gorai.003G093300, Gorai.003G094100, Gorai.003G097300, Gorai.003G100600, Gorai.003G103600, Gorai.003G113500, Gorai.003G114000, Gorai.003G136500, Gorai.003G155800, Gorai.003G164900, Gorai.003G186500, Gorai.004G010800, Gorai.004G020900, Gorai.004G022700, Gorai.004G023200, Gorai.004G035500, Gorai.004G041400, Gorai.004G042000, Gorai.004G043100, Gorai.004G044300, Gorai.004G046200,
Gorai.004G046300, Gorai.004G050900, Gorai.004G060200, Gorai.004G068600, Gorai.004G073500, Gorai.004G073700, Gorai.004G075700, Gorai.004G098700, Gorai.004G107400, Gorai.004G112800, Gorai.004G117700, Gorai.004G117900, Gorai.004G120000, Gorai.004G126200, Gorai.004G126900, Gorai.004G138000, Gorai.004G145700, Gorai.004G155600, Gorai.004G157000, Gorai.004G158600, Gorai.004G184100, Gorai.004G191100, Gorai.004G195100, Gorai.004G203800, Gorai.004G216800,
Gorai.004G222200, Gorai.004G222400, Gorai.004G236100, Gorai.004G244900, Gorai.004G248200, Gorai.004G248500, Gorai.004G248600, Gorai.004G249300, Gorai.004G268000, Gorai.004G269200, Gorai.004G279200, Gorai.004G282500, Gorai.004G283000, Gorai.004G289800, Gorai.005G015500, Gorai.005G022400, Gorai.005G027500, Gorai.005G057000, Gorai.005G059800, Gorai.005G076100, Gorai.005G077700, Gorai.005G087000, Gorai.005G099800, Gorai.005G102800, Gorai.005G106500,
Gorai.005G114500, Gorai.005G123500, Gorai.005G130600, Gorai.005G134300, Gorai.005G138100, Gorai.005G142500, Gorai.005G151200, Gorai.005G172200, Gorai.005G174000, Gorai.005G181400, Gorai.005G184700, Gorai.005G188000, Gorai.005G194300, Gorai.005G196300, Gorai.005G218700, Gorai.005G219200, Gorai.005G225400, Gorai.005G228400, Gorai.005G235200, Gorai.005G236000, Gorai.005G238200, Gorai.005G238300, Gorai.005G238400, Gorai.005G247600, Gorai.005G251600,
Gorai.005G265700, Gorai.005G268000, Gorai.006G015000, Gorai.006G019800, Gorai.006G023400, Gorai.006G033800, Gorai.006G041200, Gorai.006G052400, Gorai.006G052900, Gorai.006G070500, Gorai.006G071900, Gorai.006G076400, Gorai.006G078400, Gorai.006G087400, Gorai.006G087500, Gorai.006G099300, Gorai.006G105500, Gorai.006G106000, Gorai.006G109700, Gorai.006G116300, Gorai.006G117500, Gorai.006G120300, Gorai.006G121600, Gorai.006G137300, Gorai.006G154900,
Gorai.006G156000, Gorai.006G156200, Gorai.006G158500, Gorai.006G172000, Gorai.006G177900, Gorai.006G180600, Gorai.006G200700, Gorai.006G201600, Gorai.006G202200, Gorai.006G205800, Gorai.006G215300, Gorai.006G217500, Gorai.006G237600, Gorai.006G242600, Gorai.006G243800, Gorai.006G248000, Gorai.006G249900, Gorai.007G001400, Gorai.007G006500, Gorai.007G011200, Gorai.007G014400, Gorai.007G025600, Gorai.007G028900, Gorai.007G029800, Gorai.007G031000,
Gorai.007G044900, Gorai.007G047400, Gorai.007G053000, Gorai.007G055900, Gorai.007G058100, Gorai.007G060900, Gorai.007G064500, Gorai.007G066000, Gorai.007G081700, Gorai.007G082400, Gorai.007G083500, Gorai.007G088300, Gorai.007G089900, Gorai.007G095900, Gorai.007G100200, Gorai.007G100500, Gorai.007G109500, Gorai.007G111000, Gorai.007G117000, Gorai.007G118000, Gorai.007G123000, Gorai.007G127200, Gorai.007G146500, Gorai.007G157600, Gorai.007G158200,
Gorai.007G177500, Gorai.007G186500, Gorai.007G186600, Gorai.007G201600, Gorai.007G212800, Gorai.007G214800, Gorai.007G216300, Gorai.007G216500, Gorai.007G219500, Gorai.007G220000, Gorai.007G220400, Gorai.007G220500, Gorai.007G223000, Gorai.007G225500, Gorai.007G228500, Gorai.007G248000, Gorai.007G261600, Gorai.007G275700, Gorai.007G276400, Gorai.007G279600, Gorai.007G288800, Gorai.007G289300, Gorai.007G290500, Gorai.007G300900, Gorai.007G302200,
Gorai.007G309600, Gorai.007G314800, Gorai.007G327900, Gorai.007G329000, Gorai.007G336800, Gorai.007G337600, Gorai.007G341000, Gorai.007G356100, Gorai.007G357700, Gorai.007G358200, Gorai.007G365000, Gorai.007G372700, Gorai.007G375000, Gorai.008G005900, Gorai.008G006600, Gorai.008G007000, Gorai.008G008700, Gorai.008G010400, Gorai.008G011000, Gorai.008G013800, Gorai.008G021400, Gorai.008G031400, Gorai.008G032700, Gorai.008G034600, Gorai.008G036200,
Gorai.008G044200, Gorai.008G046100, Gorai.008G046500, Gorai.008G051900, Gorai.008G052800, Gorai.008G064300, Gorai.008G073200, Gorai.008G075600, Gorai.008G090400, Gorai.008G090700, Gorai.008G091500, Gorai.008G118100, Gorai.008G127800, Gorai.008G135800, Gorai.008G136800, Gorai.008G141600, Gorai.008G150300, Gorai.008G157600, Gorai.008G158500, Gorai.008G161200, Gorai.008G176700, Gorai.008G183500, Gorai.008G194700, Gorai.008G200600, Gorai.008G206400,
Gorai.008G220100, Gorai.008G221700, Gorai.008G221900, Gorai.008G240300, Gorai.008G242100, Gorai.008G242200, Gorai.008G243100, Gorai.008G243900, Gorai.008G247900, Gorai.008G249700, Gorai.008G252300, Gorai.008G253200, Gorai.008G257600, Gorai.008G259600, Gorai.008G263000, Gorai.008G281800, Gorai.008G286400, Gorai.008G287300, Gorai.008G289600, Gorai.008G289800, Gorai.009G009900, Gorai.009G010800, Gorai.009G015500, Gorai.009G023900, Gorai.009G026000,
Gorai.009G028500, Gorai.009G029400, Gorai.009G032600, Gorai.009G034700, Gorai.009G045000, Gorai.009G057000, Gorai.009G058100, Gorai.009G083500, Gorai.009G099100, Gorai.009G109600, Gorai.009G109700, Gorai.009G119400, Gorai.009G122500, Gorai.009G127700, Gorai.009G135400, Gorai.009G137000, Gorai.009G140500, Gorai.009G140900, Gorai.009G144100, Gorai.009G149300, Gorai.009G168000, Gorai.009G171500, Gorai.009G179300, Gorai.009G181400, Gorai.009G184700,
Gorai.009G187000, Gorai.009G187100, Gorai.009G188900, Gorai.009G190500, Gorai.009G196200, Gorai.009G202900, Gorai.009G208700, Gorai.009G213800, Gorai.009G214600, Gorai.009G214900, Gorai.009G215600, Gorai.009G216700, Gorai.009G219300, Gorai.009G229400, Gorai.009G250300, Gorai.009G251200, Gorai.009G264300, Gorai.009G271000, Gorai.009G272200, Gorai.009G281300, Gorai.009G290500, Gorai.009G291900, Gorai.009G294700, Gorai.009G296100, Gorai.009G321600,
Gorai.009G329600, Gorai.009G331300, Gorai.009G339300, Gorai.009G357400, Gorai.009G361400, Gorai.009G386600, Gorai.009G391700, Gorai.009G398800, Gorai.009G399500, Gorai.009G405400, Gorai.009G419600, Gorai.009G427100, Gorai.009G433100, Gorai.009G433800, Gorai.009G442400, Gorai.009G446000, Gorai.009G454500, Gorai.009G455900, Gorai.010G008300, Gorai.010G020500, Gorai.010G025200, Gorai.010G028600, Gorai.010G034800, Gorai.010G040100, Gorai.010G043200,
Gorai.010G049900, Gorai.010G078500, Gorai.010G082900, Gorai.010G088000, Gorai.010G088700, Gorai.010G099400, Gorai.010G099500, Gorai.010G101100, Gorai.010G117700, Gorai.010G141400, Gorai.010G148000, Gorai.010G149600, Gorai.010G150200, Gorai.010G153400, Gorai.010G158100, Gorai.010G171700, Gorai.010G176700, Gorai.010G179700, Gorai.010G189300, Gorai.010G190000, Gorai.010G192400, Gorai.010G213000, Gorai.010G213300, Gorai.010G216100, Gorai.010G221300,
Gorai.010G242300, Gorai.011G001400, Gorai.011G002100, Gorai.011G005500, Gorai.011G019200, Gorai.011G023200, Gorai.011G029500, Gorai.011G032400, Gorai.011G041300, Gorai.011G041500, Gorai.011G044400, Gorai.011G044500, Gorai.011G049100, Gorai.011G050300, Gorai.011G057500, Gorai.011G059000, Gorai.011G067600, Gorai.011G071600, Gorai.011G084400, Gorai.011G116400, Gorai.011G122400, Gorai.011G126100, Gorai.011G131900, Gorai.011G134700, Gorai.011G137500,
Gorai.011G143000, Gorai.011G152600, Gorai.011G161200, Gorai.011G183200, Gorai.011G184300, Gorai.011G199600, Gorai.011G200000, Gorai.011G201500, Gorai.011G209600, Gorai.011G213600, Gorai.011G220400, Gorai.011G235100, Gorai.011G248700, Gorai.011G249000, Gorai.011G251600, Gorai.011G261300, Gorai.011G277800, Gorai.011G279900, Gorai.011G284800, Gorai.011G293800, Gorai.011G294700, Gorai.011G295400, Gorai.012G009700, Gorai.012G014600, Gorai.012G027500,
Gorai.012G028800, Gorai.012G064800, Gorai.012G073100, Gorai.012G073200, Gorai.012G073500, Gorai.012G082000, Gorai.012G085600, Gorai.012G088000, Gorai.012G107000, Gorai.012G107100, Gorai.012G142300, Gorai.012G152400, Gorai.012G161400, Gorai.012G171500, Gorai.012G174200, Gorai.012G175300, Gorai.012G185900, Gorai.013G019600, Gorai.013G036800, Gorai.013G037500, Gorai.013G045200, Gorai.013G059500, Gorai.013G065400, Gorai.013G067800, Gorai.013G070800,
Gorai.013G076300, Gorai.013G087200, Gorai.013G089600, Gorai.013G109600, Gorai.013G110800, Gorai.013G129200, Gorai.013G134500, Gorai.013G143200, Gorai.013G144400, Gorai.013G152700, Gorai.013G184700, Gorai.013G186800, Gorai.013G194500, Gorai.013G194600, Gorai.013G205900, Gorai.013G211700, Gorai.013G213600, Gorai.013G235500, Gorai.013G251300, Gorai.013G260100, Gorai.013G266600, Gorai.013G270800, Gorai.N015300
